# Glycerophospholipid metabolism - Deinococcus aquaticus
KEGG pathway daqu00564
Organism: Deinococcus aquaticus (Prokaryotes > Bacteria > Deinococcota > Deinococcus)
Derived from the reference map by orthology, which does not show that the pathway is active here.
Class: Metabolism > Lipid metabolism

[Phosphatidylethanolamine (PE) biosynthesis, PA => PS => PE (module M00093, partly present)]
(1) Phosphatidate => CDP-diacylglycerol. CTP + Phosphatidate <=> Diphosphate + CDP-diacylglycerol (R01799, EC 2.7.7.41). Catalysed by phosphatidate cytidylyltransferase: M8445_10810.
(2) CDP-diacylglycerol => Phosphatidylserine. Reaction R01800. No gene is listed for this step.
(3) Phosphatidylserine => Phosphatidylethanolamine. Phosphatidylserine <=> Phosphatidylethanolamine + CO2 (R02055, EC 4.1.1.65). Catalysed by phosphatidylserine decarboxylase: M8445_02640.

[Further reactions]
1,2-Diacyl-sn-glycerol => Phosphatidate. ATP + 1,2-Diacyl-sn-glycerol <=> ADP + Phosphatidate (R02240, EC 2.7.1.107). Catalysed by diacylglycerol kinase (ATP): M8445_13635.
sn-Glycero-3-phosphocholine => sn-Glycerol 3-phosphate + Choline. sn-Glycero-3-phosphocholine + H2O <=> Choline + sn-Glycerol 3-phosphate (R01030, EC 3.1.4.46). Catalysed by glycerophosphoryl diester phosphodiesterase: M8445_06940, M8445_06965, M8445_09055.
sn-Glycerol 3-phosphate <=> Glycerone phosphate. sn-Glycerol 3-phosphate + NAD+ <=> Glycerone phosphate + NADH + H+ (R00842, EC 1.1.1.94). Catalysed by glycerol-3-phosphate dehydrogenase (NAD(P)+): M8445_07325.
1-Acyl-sn-glycerol 3-phosphate => Phosphatidate. Phosphatidate + CoA <=> 1-Acyl-sn-glycerol 3-phosphate + Acyl-CoA (R02241, EC 2.3.1.51). Catalysed by 1-acyl-sn-glycerol-3-phosphate acyltransferase: M8445_03930.
sn-Glycerol 3-phosphate <=> Glycerone phosphate. sn-Glycerol 3-phosphate + NADP+ <=> Glycerone phosphate + NADPH + H+ (R00844, EC 1.1.1.94). Catalysed by glycerol-3-phosphate dehydrogenase (NAD(P)+): M8445_07325.
sn-Glycerol 3-phosphate <=> Glycerone phosphate. sn-Glycerol 3-phosphate + FAD <=> Glycerone phosphate + FADH2 (R00848, EC 1.1.5.3). Catalysed by glycerol-3-phosphate dehydrogenase: M8445_15365.
sn-Glycerol 3-phosphate => 1-Acyl-sn-glycerol 3-phosphate. Acyl phosphate + sn-Glycerol 3-phosphate <=> 1-Acyl-sn-glycerol 3-phosphate + Orthophosphate (R12241, EC 2.3.1.275). Catalysed by acyl phosphate:glycerol-3-phosphate acyltransferase: plsY (M8445_01170), M8445_05340.
Ethanolamine <=> Acetaldehyde. Ethanolamine <=> Acetaldehyde + Ammonia (R00749, EC 4.3.1.7). Catalysed by ethanolamine ammonia-lyase large subunit: M8445_15055; ethanolamine ammonia-lyase small subunit: eutC (M8445_15060).
sn-Glycero-3-phosphoethanolamine => Ethanolamine + sn-Glycerol 3-phosphate. sn-Glycero-3-phosphoethanolamine + H2O <=> Ethanolamine + sn-Glycerol 3-phosphate (R01470, EC 3.1.4.46). Catalysed by glycerophosphoryl diester phosphodiesterase: M8445_06940, M8445_06965, M8445_09055.
